MapMan bin: Multi-process regulation > phosphatidylinositol and inositol phosphate system > biosynthesis > phosphatidylinositol kinase activities
Species: Cardamine hirsuta
Database: MapMan bin assignment (PLAZA 5.0)
Identifier: 27.5.1.4
Parent bin: Multi-process regulation > phosphatidylinositol and inositol phosphate system > biosynthesis
Child terms with annotated genes: Multi-process regulation > phosphatidylinositol and inositol phosphate system > biosynthesis > phosphatidylinositol kinase activities > phosphatidylinositol 3-kinase (VPS34) (1); Multi-process regulation > phosphatidylinositol and inositol phosphate system > biosynthesis > phosphatidylinositol kinase activities > phosphatidylinositol 4-kinase activities (10); Multi-process regulation > phosphatidylinositol and inositol phosphate system > biosynthesis > phosphatidylinositol kinase activities > phosphatidylinositol 4-phosphate 5-kinase (PIP5K) (11); Multi-process regulation > phosphatidylinositol and inositol phosphate system > biosynthesis > phosphatidylinositol kinase activities > phosphatidylinositol 3-phosphate 5-kinase (FAB1) (5); Multi-process regulation > phosphatidylinositol and inositol phosphate system > biosynthesis > phosphatidylinositol kinase activities > phosphatidylinositol 3,5-bisphosphate biosynthesis scaffold protein (VAC14) (1)

Multi-process regulation > phosphatidylinositol and inositol phosphate system > biosynthesis > phosphatidylinositol kinase activities > phosphatidylinositol 3-kinase (VPS34) (1):
CARHR052540

Multi-process regulation > phosphatidylinositol and inositol phosphate system > biosynthesis > phosphatidylinositol kinase activities > phosphatidylinositol 4-kinase activities (10):
CARHR014020, CARHR025640, CARHR039330, CARHR046470, CARHR135970, CARHR141820, CARHR146280, CARHR166710, CARHR189300, CARHR277980

Multi-process regulation > phosphatidylinositol and inositol phosphate system > biosynthesis > phosphatidylinositol kinase activities > phosphatidylinositol 4-phosphate 5-kinase (PIP5K) (11):
- CARHR011120
- CARHR118370
- CARHR051930
- CARHR167110
- CARHR000910
- CARHR022340
- CARHR082700
- CARHR249110
- CARHR084430
- CARHR071250
- CARHR136290

Multi-process regulation > phosphatidylinositol and inositol phosphate system > biosynthesis > phosphatidylinositol kinase activities > phosphatidylinositol 3-phosphate 5-kinase (FAB1) (5):
- CARHR064290
- CARHR241280
- CARHR033750
- CARHR260870
- CARHR089200

Multi-process regulation > phosphatidylinositol and inositol phosphate system > biosynthesis > phosphatidylinositol kinase activities > phosphatidylinositol 3,5-bisphosphate biosynthesis scaffold protein (VAC14) (1):
CARHR144260
